2341084.3 (emmamglass/ProbioticsAndWomensHealth): genome-scale metabolic model of Mycobacterium attenuatum
File 2341084.3.sbml in the GitHub repository emmamglass/ProbioticsAndWomensHealth.

The model has 1577 reactions, 1704 metabolites and 1977 genes. Metabolites by compartment: cytosol 1661, extracellular 43.
The model file names no subsystems; reactions are grouped by the subsystem or pathway that their identifiers have in BiGG, VMH, KEGG or MetaCyc, so a group may be only a fragment of its pathway.

Subsystems (reactions, genes):
- Reactions with no subsystem: 121, 244
- Purine metabolism: 83, 153
- Porphyrin and chlorophyll metabolism: 50, 70
- Pyrimidine metabolism: 44, 67
- Fatty acid biosynthesis: 44, 96
- Exchange and demand reactions: 44, 0
- Arginine and proline metabolism: 36, 61
- Transport: 36, 0
- Phenylalanine metabolism: 33, 101
- Tyrosine metabolism: 32, 26
- Cysteine and methionine metabolism: 31, 36
- Metabolism of xenobiotics by cytochrome P450: 30, 17
- Glycine, serine and threonine metabolism: 30, 50
- Ubiquinone and other terpenoid-quinone biosynthesis: 29, 81
- Glycolysis / Gluconeogenesis: 27, 89
- Nicotinate and nicotinamide metabolism: 23, 35
- Alanine, aspartate and glutamate metabolism: 23, 38
- Glycerophospholipid metabolism: 22, 32
- Valine, leucine and isoleucine degradation: 21, 109
- Benzoate degradation: 21, 55
- Fatty acid elongation: 19, 59
- Pentose phosphate pathway: 18, 28
- Tryptophan metabolism: 18, 41
- Glyoxylate and dicarboxylate metabolism: 17, 44
- Terpenoid backbone biosynthesis: 17, 16
- Pyruvate metabolism: 17, 47
- Starch and sucrose metabolism: 17, 26
- Methane metabolism: 17, 39
- Galactose metabolism: 17, 25
- Phenylalanine, tyrosine and tryptophan biosynthesis: 17, 22
- Valine, leucine and isoleucine biosynthesis: 17, 19
- Steroid hormone biosynthesis: 17, 15
- One carbon pool by folate: 15, 13
- Histidine metabolism: 15, 33
- Fructose and mannose metabolism: 14, 21
- Folate biosynthesis: 14, 21
- Biosynthesis of 12-, 14- and 16-membered macrolides: 14, 11
- Amino sugar and nucleotide sugar metabolism: 14, 17
- Glutathione metabolism: 13, 20
- Pantothenate and CoA biosynthesis: 13, 21
- Citrate cycle (TCA cycle): 13, 23
- Riboflavin metabolism: 12, 12
- Fatty Acid Degradation: 11, 122
- Naphthalene degradation: 11, 18
- Lysine biosynthesis: 11, 27
- Chlorocyclohexane and chlorobenzene degradation: 11, 21
- Drug metabolism - other enzymes: 11, 12
- Steroid biosynthesis: 11, 2
- Drug metabolism - cytochrome P450: 10, 19
- Limonene and pinene degradation: 10, 58
- Aminobenzoate degradation: 10, 23
- Chloroalkane and chloroalkene degradation: 9, 35
- Glycerolipid metabolism: 9, 65
- Sulfur metabolism: 9, 34
- Butanoate metabolism: 9, 25
- Polycyclic aromatic hydrocarbon degradation: 9, 10
- Pentose and glucuronate interconversions: 9, 21
- Carotenoid biosynthesis: 9, 9
- Vitamin B6 metabolism: 9, 7
- Selenocompound metabolism: 8, 28
- beta-Alanine metabolism: 8, 83
- Geraniol degradation: 8, 42
- Streptomycin biosynthesis: 8, 16
- Thiamine metabolism: 8, 8
- Nitrogen metabolism: 8, 24
- Sesquiterpenoid and triterpenoid biosynthesis: 8, 7
- Peptidoglycan biosynthesis: 8, 12
- Lipopolysaccharide biosynthesis: 8, 7
- Steroid degradation: 7, 28
- Caprolactam degradation: 6, 25
- Taurine and hypotaurine metabolism: 6, 7
- Styrene degradation: 6, 15
- Monoterpenoid biosynthesis: 6, 8
- Biotin metabolism: 6, 9
- alpha-Linolenic acid metabolism: 6, 7
- Lysine degradation: 6, 17
- Glucosinolate biosynthesis: 6, 2
- Tetracycline biosynthesis: 5, 5
- Biosynthesis of unsaturated fatty acids: 5, 35
- Primary bile acid biosynthesis: 5, 7
- Ascorbate and aldarate metabolism: 5, 12
- Ethylbenzene degradation: 5, 6
- Propanoate metabolism: 5, 9
- C5-Branched dibasic acid metabolism: 5, 8
- Carbon fixation pathways in prokaryotes: 4, 8
- Cyanoamino acid metabolism: 4, 7
- Sphingolipid metabolism: 4, 12
- Penicillin and cephalosporin biosynthesis: 4, 4
- D-Arginine and D-ornithine metabolism: 4, 10
- Synthesis and degradation of ketone bodies: 4, 7
- Toluene degradation: 4, 10
- Arachidonic acid metabolism: 4, 1
- Clavulanic acid biosynthesis: 4, 2
- Retinol metabolism: 3, 18
- Puromycin biosynthesis: 3, 3
- Nitrotoluene degradation: 3, 3
- fatty acid beta-oxidation II (peroxisome): 3, 43
- Xylene degradation: 3, 3
- Biosynthesis of ansamycins: 3, 6
- Carbon fixation in photosynthetic organisms: 3, 5
- D-Alanine metabolism: 3, 5
- D-Glutamine and D-glutamate metabolism: 3, 5
- Phosphonate and phosphinate metabolism: 3, 4
- Inositol phosphate metabolism: 3, 3
- Fluorobenzoate degradation: 3, 9
- Ether lipid metabolism: 2, 8
- molybdenum cofactor biosynthesis: 2, 11
- Aminoacyl-tRNA biosynthesis: 2, 4
- Biosynthesis of type II polyketide products: 2, 1
- Phenylpropanoid biosynthesis: 2, 5
- Bisphenol degradation: 2, 4
- Biosynthesis of siderophore group nonribosomal peptides: 2, 3
- flaviolin dimer and mompain biosynthesis: 2, 1
- capsaicin biosynthesis: 2, 0
- Dioxin degradation: 1, 2
- unsaturated, even numbered fatty acid beta-oxidation: 1, 32
- pyruvate fermentation to acetate and lactate I: 1, 18
- acetyl-CoA fermentation to butanoate II: 1, 3
- enterobacterial common antigen biosynthesis: 1, 1
- N-Glycan biosynthesis: 1, 6
- superpathway of cytosolic glycolysis (plants), pyruvate dehydrogenase and TCA cycle: 1, 7
- cyanate degradation: 1, 6
- phenazine-1-carboxylate biosynthesis: 1, 1
- nylon-6 oligomer degradation: 1, 1
- Tropane, piperidine and pyridine alkaloid biosynthesis: 1, 3
- superpathway of seleno-compound metabolism: 1, 4
- beta-alanine biosynthesis II: 1, 6
- gallate degradation II: 1, 2
- Lipoic acid metabolism: 1, 1
- L-lysine degradation VI: 1, 1
- S-methyl-5'-thioadenosine degradation III: 1, 1
- rebeccamycin biosynthesis: 1, 1
- Novobiocin biosynthesis: 1, 1
- Butirosin and neomycin biosynthesis: 1, 2
- Glycosphingolipid biosynthesis - ganglio series: 1, 1
- Biosynthesis of vancomycin group antibiotics: 1, 2
- bile acid 7alpha-dehydroxylation: 1, 1
- methanol oxidation to carbon dioxide: 1, 2
- citrate lyase activation: 1, 1
- sulfide oxidation III (persulfide dioxygenase): 1, 1
- superpathway of fatty acid biosynthesis II (plant): 1, 0
- mevalonate pathway II (archaea): 1, 0
- poly(ribitol phosphate) wall teichoic acid biosynthesis I (B. subtilis): 1, 0
- type IV lipoteichoic acid biosynthesis (S. pneumoniae): 1, 0
- iron reduction and absorption: 1, 0
- L-lysine biosynthesis I: 1, 0

Biomass reaction Biomass Reaction: 0.4 Protein biosynthesis + 0.15 RNA transcription + 0.05 DNA replication + 0.05 Lipid + 0.2 Cell Wall polymer + 0.2 Cofactor Pool + 20 H2O + 20 ATP => Biomass + 20 ADP + 20 Phosphate